Glycine biosynthesis in Candidatus Liberibacter africanus PTSAPSY

Class: Amino-acid biosynthesis. Proteins placed by automatic annotation (unreviewed entries).

Sub-pathway: glycine from L-serine
Step 1 of 1: glycine hydroxymethyltransferase (EC 2.1.2.1). Genes: glyA (G293_01410, A0A0G3I245)
  (6R)-5,10-methylene-5,6,7,8-tetrahydrofolate + glycine + H2O = (6S)-5,6,7,8-tetrahydrofolate + L-serine [RHEA:15481]
